Citric acid cycle in Paeniclostridium sordellii W10
Subsystem of AGORA2 Paeniclostridium sordellii W10, a genome-scale metabolic model of Paeniclostridium sordellii W10, version 2.01. It holds 12 reactions and 11 genes.
Reactions are grouped by the subsystem they have in other AGORA2 strains.

reaction | equation | compartment | EC | gene rule | PMID
OOR2: 2-oxoglutarate synthase (irreversible) | CO2 + Reduced ferredoxin + Succinyl-CoA -> 2-Oxoglutarate + CoA + Oxidized ferredoxin + H+ | cytoplasm | - | Paeniclostridium_sordellii_W10__.RAST.CDS.1980 or Paeniclostridium_sordellii_W10__.RAST.CDS.3763 or Paeniclostridium_sordellii_W10__.RAST.CDS.1982 or Paeniclostridium_sordellii_W10__.RAST.CDS.3761 or Paeniclostridium_sordellii_W10__.RAST.CDS.1981 or Paeniclostridium_sordellii_W10__.RAST.CDS.3762 or Paeniclostridium_sordellii_W10__.RAST.CDS.1979 or Paeniclostridium_sordellii_W10__.RAST.CDS.3764 | -
SUCD4: succinate dehyrdogenase | FADH2 + Ubiquinone-8 <-> FAD + Ubiquinol-8 | cytoplasm | 1.3.99.1 | - | -
ACONT: Aconitase | Citrate <-> Isocitrate | cytoplasm | 4.2.1.3 | - | -
ICDHy: Isocitrate Dehydrogenase (NADP) | Isocitrate + NADP+ -> 2-Oxoglutarate + CO2 + NADPH | cytoplasm | 1.1.1.42 | - | -
CS: citrate synthase | Acetyl-CoA + H2O + Oxaloacetate -> Citrate + CoA + H+ | cytoplasm | 2.3.3.1, 2.3.3.16, 2.3.3.3 | - | -
FRD3: fumarate reductase | 2-Demethylmenaquinol 8 + Fumarate -> 2-Demethylmenaquinone 8 + Succinate | cytoplasm | 1.3.99.1 | - | -
SUCD1: succinate dehydrogenase | FAD + Succinate <-> FADH2 + Fumarate | cytoplasm | 1.3.5.2 | - | -
FRD7: fumarate reductase | Fumarate + Ubiquinol-8 -> Ubiquinone-8 + Succinate | cytoplasm | 1.3.99.1 | - | -
SUCDi: succinate dehydrogenase (irreversible) | Ubiquinone-8 + Succinate -> Fumarate + Ubiquinol-8 | cytoplasm | 1.3.5.2 | - | -
FUM: Fumarase | Fumarate + H2O <-> L-malate | cytoplasm | 4.2.1.2 | Paeniclostridium_sordellii_W10__.RAST.CDS.1507 or Paeniclostridium_sordellii_W10__.RAST.CDS.1508 | -
MDH: Malate Dehydrogenase | L-malate + NAD+ <-> H+ + NADH + Oxaloacetate | cytoplasm | 1.1.1.299, 1.1.1.37 | - | -
PPCKr: phosphoenolpyruvate carboxykinase | ATP + Oxaloacetate <-> ADP + CO2 + Phosphoenolpyruvate | cytoplasm | 4.1.1.49 | Paeniclostridium_sordellii_W10__.RAST.CDS.810 | -

Genes: Paeniclostridium_sordellii_W10__.RAST.CDS.1507, Paeniclostridium_sordellii_W10__.RAST.CDS.1508, Paeniclostridium_sordellii_W10__.RAST.CDS.1980, Paeniclostridium_sordellii_W10__.RAST.CDS.3763, Paeniclostridium_sordellii_W10__.RAST.CDS.1982, Paeniclostridium_sordellii_W10__.RAST.CDS.3761, Paeniclostridium_sordellii_W10__.RAST.CDS.1981, Paeniclostridium_sordellii_W10__.RAST.CDS.3762, Paeniclostridium_sordellii_W10__.RAST.CDS.1979, Paeniclostridium_sordellii_W10__.RAST.CDS.3764, Paeniclostridium_sordellii_W10__.RAST.CDS.810